A KEGG organism pathway
Organism: Corynebacterium lizhenjunii (Prokaryotes > Bacteria > Actinomycetota > Corynebacterium)
The steps and any description are KEGG's general ones. This genome's genes are matched to them by orthology.

Genes:
  G7Y31_00185: peptidylprolyl isomerase [K03767; EC 5.2.1.8]

Name of this pathway: Viral life cycle - HIV-1 - Corynebacterium lizhenjunii
KEGG pathway cliz03250
Class: Genetic Information Processing > Information processing in viruses
